Organism: Sphingomonas melonis TY. Proteins placed by automatic annotation (unreviewed entries).

Member: preQ1 synthase (EC 1.7.1.13). Genes: queF (AVM11_07775, A0A175Y0S2)
  7-aminomethyl-7-carbaguanine + 2 NADP(+) = 7-cyano-7-carbaguanine + 2 NADPH + 3 H(+) [RHEA:13409]
Member: tRNA-guanosine(34) preQ1 transglycosylase (EC 2.4.2.29). Genes: tgt (AVM11_09165, A0A175Y2E3)
  7-aminomethyl-7-carbaguanine + guanosine(34) in tRNA = 7-aminomethyl-7-carbaguanosine(34) in tRNA + guanine [RHEA:24104]
Member: S-adenosylmethionine:tRNA ribosyltransferase-isomerase (EC 2.4.99.17). Genes: queA (AVM11_09175, A0A175Y087)
  7-aminomethyl-7-carbaguanosine(34) in tRNA + S-adenosyl-L-methionine = epoxyqueuosine(34) in tRNA + adenine + L-methionine + 2 H(+) [RHEA:32155]
Member: epoxyqueuosine reductase (EC 1.17.99.6). Genes: queG (AVM11_17845, A0A175Y4Y7)
  epoxyqueuosine(34) in tRNA + AH2 = queuosine(34) in tRNA + A + H2O [RHEA:32159]

Pathway: tRNA-queuosine biosynthesis (trna modification) in Sphingomonas melonis TY.
